RNA biosynthesis > RNA polymerase II-dependent transcription > transcription co-activation > SAGA complex > SPT recruitment module
Triticum dicoccoides, MapMan bin assignment (PLAZA 5.0)

Identifier: 15.3.4.3.3
Parent bin: RNA biosynthesis > RNA polymerase II-dependent transcription > transcription co-activation > SAGA complex
Child terms with annotated genes: RNA biosynthesis > RNA polymerase II-dependent transcription > transcription co-activation > SAGA complex > SPT recruitment module > assembly platform component TRA1 (2); RNA biosynthesis > RNA polymerase II-dependent transcription > transcription co-activation > SAGA complex > SPT recruitment module > component ADA1 (8); RNA biosynthesis > RNA polymerase II-dependent transcription > transcription co-activation > SAGA complex > SPT recruitment module > component SPT20/ADA5 (4); RNA biosynthesis > RNA polymerase II-dependent transcription > transcription co-activation > SAGA complex > SPT recruitment module > component HAF/TAF1 (5); RNA biosynthesis > RNA polymerase II-dependent transcription > transcription co-activation > SAGA complex > SPT recruitment module > component SPT3/TAF13 (3)

RNA biosynthesis > RNA polymerase II-dependent transcription > transcription co-activation > SAGA complex > SPT recruitment module > assembly platform component TRA1 (2):
- LOC119353573 (transcription-associated protein 1-like)
- TRIDC2BG021380

RNA biosynthesis > RNA polymerase II-dependent transcription > transcription co-activation > SAGA complex > SPT recruitment module > component ADA1 (8):
LOC119286660 LOC119295096 LOC119299556 LOC119307649 LOC119354827 LOC119356756 LOC119363964 LOC119365986

RNA biosynthesis > RNA polymerase II-dependent transcription > transcription co-activation > SAGA complex > SPT recruitment module > component SPT20/ADA5 (4):
LOC119279104 TRIDC1AG019380 TRIDC1BG024240 TRIDC3AG001280

RNA biosynthesis > RNA polymerase II-dependent transcription > transcription co-activation > SAGA complex > SPT recruitment module > component HAF/TAF1 (5):
TRIDC7AG072350 LOC119337533 TRIDC7BG068470 LOC119330054 TRIDC7AG072340

RNA biosynthesis > RNA polymerase II-dependent transcription > transcription co-activation > SAGA complex > SPT recruitment module > component SPT3/TAF13 (3):
TRIDC1BG019060 LOC119300968 TRIDC1AG015210
